Organism: Nocardioides dokdonensis FR1436. Proteins placed by automatic annotation (unreviewed entries).

Sub-pathway: 2-amino-4-hydroxy-6-hydroxymethyl-7,8-dihydropteridine diphosphate from 7,8-dihydroneopterin triphosphate
Step 3 of 4: dihydroneopterin aldolase (EC 4.1.2.25). Genes: folB (I601_1669, A0A1A9GKV4)
  7,8-dihydroneopterin = 6-hydroxymethyl-7,8-dihydropterin + glycolaldehyde [RHEA:10540]
Step 4 of 4: 2-amino-4-hydroxy-6-hydroxymethyldihydropteridine diphosphokinase (EC 2.7.6.3). Genes: folK (I601_1670, A0A1A9GKC1)
  6-hydroxymethyl-7,8-dihydropterin + ATP = (7,8-dihydropterin-6-yl)methyl diphosphate + AMP + H(+) [RHEA:11412]

Sub-pathway: 7,8-dihydrofolate from 2-amino-4-hydroxy-6-hydroxymethyl-7,8-dihydropteridine diphosphate and 4-aminobenzoate
Step 1 of 2: dihydropteroate synthase (EC 2.5.1.15). Genes: folP1 (I601_1668, A0A1A9GK95)
  (7,8-dihydropterin-6-yl)methyl diphosphate + 4-aminobenzoate = 7,8-dihydropteroate + diphosphate [RHEA:19949]

Sub-pathway: 5,6,7,8-tetrahydrofolate from 7,8-dihydrofolate
Step 1 of 1: dihydrofolate reductase (EC 1.5.1.3). Genes: dhfrIII (I601_2890, A0A1A9GML0)
  (6S)-5,6,7,8-tetrahydrofolate + NADP(+) = 7,8-dihydrofolate + NADPH + H(+) [RHEA:15009]

Not placed at a step:
Other members. Genes: folP2 (I601_2010, A0A1A9GJJ3)

Pathway: tetrahydrofolate biosynthesis (cofactor biosynthesis) in Nocardioides dokdonensis FR1436.
